Glycosylphosphatidylinositol-anchor biosynthesis in Otolemur garnettii

Class: Glycolipid biosynthesis. Proteins placed by automatic annotation (unreviewed entries).

Member: N-acetylglucosaminylphosphatidylinositol deacetylase (EC 3.5.1.89). Genes: ENSOGAG00000006903.2 (H0WV61)
  a 6-(N-acetyl-alpha-D-glucosaminyl)-1-(1,2-diacyl-sn-glycero-3-phospho)-1D-myo-inositol + H2O = a 6-(alpha-D-glucosaminyl)-1-(1,2-diacyl-sn-glycero-3-phospho)-1D-myo-inositol + acetate [RHEA:11660]
Member: phosphatidylinositol N-acetylglucosaminyltransferase (EC 2.4.1.198). Genes: ENSOGAG00000003300.2 (H0WMH7)
  a 1,2-diacyl-sn-glycero-3-phospho-(1D-myo-inositol) + UDP-N-acetyl-alpha-D-glucosamine = a 6-(N-acetyl-alpha-D-glucosaminyl)-1-(1,2-diacyl-sn-glycero-3-phospho)-1D-myo-inositol + UDP + H(+) [RHEA:14789]
Other members. Genes: PIGG (H0WI69), ENSOGAG00000003518.2 (H0WMX9), PIGN (H0WT04), PIGS (H0WVL1), PIGO (H0WYV0), ENSOGAG00000011097.2 (H0X434), ENSOGAG00000011768.1 (H0X5H1), PIGH (H0XE05), PIGK (H0XE43), PIGW (H0XLV5), PIGM (H0XS51), PIGF (H0Y004), PIGV (H0Y1K2)
